Folate biosynthesis in Gloeocapsa PCC 7428

Genome GCF_000317555.1 (Cyanobacteriota); 7 of 9 orthologous groups present.

- FolE, GTP cyclohydrolase I (COG0302; EC 3.5.4.16): GLO7428_RS00770 (WP_015186645.1, 239 aa)
- NIF3, GTP cyclohydrolase II (COG0327; EC 3.5.4.16): GLO7428_RS11625 (WP_015188738.1, 269 aa)
- PhoA, Alkaline phosphatase (COG1785; EC 3.1.3.1): GLO7428_RS02105 (WP_015186902.1, 683 aa), GLO7428_RS03905 (WP_015187257.1, 1118 aa)
- FolB, Dihydroneopterin aldolase (COG1539; EC 4.1.2.25): GLO7428_RS09085 (WP_015188269.1, 118 aa)
- FolK, 7,8-dihydro-6-hydroxymethylpterin-pyrophosphokinase (COG0801; EC 2.7.6.3): GLO7428_RS05705 (WP_041918520.1, 161 aa)
- FolP, Dihydropteroate synthase (COG0294; EC 2.5.1.15): GLO7428_RS01230 (WP_015186734.1, 127 aa), GLO7428_RS11060 (WP_015188636.1, 274 aa)
- FolC, Folylpolyglutamate synthase/Dihydrofolate synthase (COG0285; EC 6.3.2.12;EC 6.3.2.17): GLO7428_RS16435 (WP_041919236.1, 413 aa)
Not found in this genome: FolE2 (COG1469), FolA (COG0262)
